MapMan bin: External stimuli response > light > red/far red light > phytochrome-mediated agravitropism > regulatory protein (GIL1)
Species: Glycine max
Database: MapMan bin assignment (MapMan store resource 533)
Identifier: 26.1.1.9.1
Parent bin: External stimuli response > light > red/far red light > phytochrome-mediated agravitropism

Genes assigned to this bin (3):
- LOC100780566 (protein GRAVITROPIC IN THE LIGHT 1)
- LOC100789256 (protein GRAVITROPIC IN THE LIGHT 1)
- LOC100812857 (protein GRAVITROPIC IN THE LIGHT 1)
